Organism: Zostera marina
Source: MapMan bin assignment (PLAZA 5.0)

Genes assigned to this bin (3):
- Zosma05g06080
- Zosma06g07990
- Zosma04g04130

MapMan bin: Cell cycle organisation > cytokinesis > endoplasmic reticulum (ER) reorganisation > ER tubulae formation factor (RHD3/RL)
Identifier: 13.4.5.2
Parent bin: Cell cycle organisation > cytokinesis > endoplasmic reticulum (ER) reorganisation
